blood pressure trait
Mus musculus, Rat Genome Database Vertebrate Trait annotations

Any measurable or observable characteristic related to the hydrostatic force exerted by the blood perpendicular to the blood-tissue surface.

Identifier: VT:0000183
Parent terms: is a hemodynamics trait
Evidence codes: ISO sequence orthology

Genes annotated directly (1):
- Nr4a1 (nuclear receptor subfamily 4, group A, member 1): ISO PMID:24722447
